# Chromatin organisation > DNA methylation > ROS1-mediated DNA demethylation > methylcytosine-specific DNA glycosylase (ROS1)

Organism: Aquilegia oxysepala
Source: MapMan bin assignment (PLAZA 5.0)

Genes assigned to this bin (1):
- Aqoxy1G00942

Identifier: 12.5.3.1
Parent bin: Chromatin organisation > DNA methylation > ROS1-mediated DNA demethylation
